A KEGG organism pathway
Organism: Prionailurus viverrinus (fishing cat) (Eukaryotes > Animals > Mammals > Carnivora)
Projected from a reference pathway through KEGG orthologs, so not all of it need apply to this organism.

Interactions and regulation (reference wiring, genes placed by orthology)
  Key: -> activation, -| inhibition, => induced expression, =| repressed expression, --- binding, -+- dissociation, ..> indirect effect, -/- lost interaction, ... state change.
  CACNA1G/CACNA1H/CACNA1I is linked to TRPC1/TRPC4/TRPC5 (relation type not given)
  GABBR2/GABBR1 is linked to KCNJ11 group (KCNJ11, KCNJ3, KCNJ6, KCNJ9, KCNJ5) (relation type not given)
  Estradiol-17beta is linked to KISS1 (relation type not given)
  KISS1 is linked to KISS1R (relation type not given)
  KISS1R is linked to GNAQ/GNA11, PIK3R2 group (PIK3R2, PIK3R1, PIK3R3, PIK3CD, PIK3CB, PIK3CA) and ARRB2/ARRB1 (relation type not given)
  GNAQ/GNA11 is linked to PLCB4 group (PLCB4, PLCB1, PLCB2, PLCB3) (relation type not given)
  PLCB4 group is linked to Diacylglycerol and D-myo-Inositol 1,4,5-trisphosphate (relation type not given)
  Diacylglycerol is linked to PRKCA/PRKCB/PRKCG, TRPC1/TRPC4/TRPC5 and KCNJ11 group (relation type not given)
  PRKCA/PRKCB/PRKCG is linked to HRAS/KRAS/NRAS and KCNN1 group (KCNN1, KCNN2, KCNN3, KCNN4) (relation type not given)
  HRAS/KRAS/NRAS is linked to RAF1 (relation type not given)
  RAF1 is linked to MAP2K1/MAP2K2 (relation type not given)
  MAP2K1/MAP2K2 is linked to MAPK1/MAPK3 (relation type not given)
  MAPK1/MAPK3 is linked to GNRH1/125163023 [GNRH] (relation type not given)
  D-myo-Inositol 1,4,5-trisphosphate is linked to ITPR1/ITPR2/ITPR3 (relation type not given)
  ITPR1/ITPR2/ITPR3 is linked to Calcium cation (relation type not given)
  Calcium cation is linked to PRKCA/PRKCB/PRKCG (relation type not given)
  ARRB2/ARRB1 is linked to MAPK1/MAPK3 (relation type not given)
  PIK3R2 group is linked to AKT2/AKT3/AKT1 (relation type not given)
  AKT2/AKT3/AKT1 is linked to GNRH1/125163023 [GNRH] (relation type not given)
  Testosterone is linked to KISS1 (relation type not given)
  Estradiol-17beta is linked to ESR2 and GPER1 (relation type not given)
  ESR2 is linked to CACNA1G, CACNA1H and CACNA1I (relation type not given)

Genes
  PIK3CD (125172980): phosphatidylinositol 4,5-bisphosphate 3-kinase catalytic subunit delta isoform isoform X1 [K00922; EC 2.7.1.153]
  PIK3CB (125174838): phosphatidylinositol 4,5-bisphosphate 3-kinase catalytic subunit beta isoform [K00922; EC 2.7.1.153]
  PIK3CA (125175184): phosphatidylinositol 4,5-bisphosphate 3-kinase catalytic subunit alpha isoform [K00922; EC 2.7.1.153]
  PIK3R2 (125150373): phosphatidylinositol 3-kinase regulatory subunit beta [K02649]
  PIK3R1 (125161995): phosphatidylinositol 3-kinase regulatory subunit alpha isoform X1 [K02649]
  PIK3R3 (125172124): phosphatidylinositol 3-kinase regulatory subunit gamma isoform X1 [K02649]
  PRKCA (125151135): protein kinase C alpha type [K02677; EC 2.7.11.13]
  HRAS (125146782): GTPase HRas isoform X1 [K02833]
  GPER1 (125153998): G-protein coupled estrogen receptor 1 [K04246]
  RAF1 (125152491): RAF proto-oncogene serine/threonine-protein kinase isoform X1 [K04366; EC 2.7.11.1]
  MAP2K1 (125167652): dual specificity mitogen-activated protein kinase kinase 1 [K04368; EC 2.7.12.2]
  MAP2K2 (125149335): dual specificity mitogen-activated protein kinase kinase 2 [K04369; EC 2.7.12.2]
  MAPK1 (125149069): mitogen-activated protein kinase 1 [K04371; EC 2.7.11.24]
  MAPK3 (125154521): mitogen-activated protein kinase 3 isoform X1 [K04371; EC 2.7.11.24]
  ARRB2 (125151247): beta-arrestin [K04439]
  ARRB1 (125176393): beta-arrestin [K04439]
  AKT2 (125152911): RAC-beta serine/threonine-protein kinase isoform X1 [K04456; EC 2.7.11.1]
  AKT3 (125155304): RAC-gamma serine/threonine-protein kinase isoform X1 [K04456; EC 2.7.11.1]
  AKT1 (125167750): RAC-alpha serine/threonine-protein kinase [K04456; EC 2.7.11.1]
  GABBR2 (125150955): gamma-aminobutyric acid type B receptor subunit 2 [K04615]
  GABBR1 (125159849): gamma-aminobutyric acid type B receptor subunit 1 isoform X1 [K04615]
  GNAQ (125150317): guanine nucleotide-binding protein G(q) subunit alpha [K04634]
  GNA11 (125155799): guanine nucleotide-binding protein subunit alpha-11 [K04635]
  CACNA1C (125170417): voltage-dependent L-type calcium channel subunit alpha-1C isoform X1 [K04850]
  CACNA1D (125160941): voltage-dependent L-type calcium channel subunit alpha-1D isoform X1 [K04851]
  CACNA1F (125157244): voltage-dependent L-type calcium channel subunit alpha-1F isoform X1 [K04853]
  CACNA1G (125151936): voltage-dependent calcium channel T type alpha-1G [K04854]
  CACNA1H (125154373): voltage-dependent calcium channel T type alpha-1H [K04855]
  CACNA1I (125169711): voltage-dependent calcium channel T type alpha-1I [K04856]
  CACNA1S (125155193): voltage-dependent L-type calcium channel subunit alpha-1S [K04857]
  KCNN1 (125161283): potassium intermediate/small conductance calcium-activated channel subfamily N member 1 [K04942]
  KCNN2 (125167284): potassium intermediate/small conductance calcium-activated channel subfamily N member 2 [K04943]
  KCNN3 (125155300): potassium intermediate/small conductance calcium-activated channel subfamily N member 3 [K04944]
  KCNN4 (125152667): potassium intermediate/small conductance calcium-activated channel subfamily N member 4 [K04945]
  HCN1 (125170302): hyperpolarization activated cyclic nucleotide-gated potassium channel 1 [K04954]
  HCN2 (125159733): potassium/sodium hyperpolarization-activated cyclic nucleotide-gated channel 2 [K04955]
  HCN3 (125155373): hyperpolarization activated cyclic nucleotide-gated potassium channel 3 [K04956]
  ITPR1 (125160881): inositol 1,4,5-triphosphate receptor type 1 [K04958]
  ITPR2 (125169550): inositol 1,4,5-triphosphate receptor type 2 [K04959]
  ITPR3 (125165400): inositol 1,4,5-triphosphate receptor type 3 [K04960]
  TRPC1 (125175030): transient receptor potential cation channel subfamily C member 1 [K04964]
  TRPC4 (125171988): transient receptor potential cation channel subfamily C member 4 [K04967]
  TRPC5 (125157274): transient receptor potential cation channel subfamily C member 5 [K04968]
  KCNJ3 (125173483): potassium inwardly-rectifying channel subfamily J member 3 [K04997]
  KCNJ5 (125147219): potassium inwardly-rectifying channel subfamily J member 5 [K04999]
  KCNJ6 (125174568): potassium inwardly-rectifying channel subfamily J member 6 [K05000]
  KCNJ9 (125154936): potassium inwardly-rectifying channel subfamily J member 9 [K05002]
  KCNJ11 (125176684): potassium inwardly-rectifying channel subfamily J member 11 [K05004]
  125163023: gonadotropin-releasing hormone [K05252]
  GNRH1 (125164541): gonadotropin-releasing hormone [K05252]
  PLCB4 (125162218): 1-phosphatidylinositol 4,5-bisphosphate phosphodiesterase beta-4 isoform X1 [K05858; EC 3.1.4.11]
  PLCB1 (125162435): 1-phosphatidylinositol 4,5-bisphosphate phosphodiesterase beta-1 isoform X1 [K05858; EC 3.1.4.11]
  PLCB2 (125167322): 1-phosphatidylinositol 4,5-bisphosphate phosphodiesterase beta-2 isoform X1 [K05858; EC 3.1.4.11]
  PLCB3 (125177240): 1-phosphatidylinositol 4,5-bisphosphate phosphodiesterase beta-3 isoform X1 [K05858; EC 3.1.4.11]
  SPP1 (125163269): osteopontin isoform X1 [K06250]
  KRAS (125170295): GTPase KRas [K07827]
  NRAS (125171937): GTPase NRas [K07828]
  KISS1R (125159716): KISS1 receptor [K08374]
  LHB (125153004): lutropin subunit beta [K08521]
  CGA (125166053): glycoprotein hormones alpha chain [K08522]
  ESR2 (125169050): estrogen receptor beta isoform X1 [K08551]
  PRKCB (125154310): protein kinase C beta type isoform X1 [K19662; EC 2.7.11.13]
  PRKCG (125153700): protein kinase C gamma type isoform X1 [K19663; EC 2.7.11.13]
  KISS1 (125155590): metastasis-suppressor KiSS-1 [K23140]

Name of this pathway: GnRH secretion - Prionailurus viverrinus (fishing cat)
KEGG pathway pviv04929
Class: Organismal Systems > Endocrine system
